Pathway: Homologous recombination - Melaminivora suipulveris
KEGG pathway mela03440
Organism: Melaminivora suipulveris (Prokaryotes > Bacteria > Betaproteobacteria > Melaminivora)
Derived from the reference map by orthology, which does not show that the pathway is active here.
Class: Genetic Information Processing > Replication and repair

Genes:
recJ (C6568_04335): single-stranded-DNA-specific exonuclease RecJ [K07462; EC 3.1.-.-]
C6568_10305: single-stranded DNA-binding protein [K03111]
C6568_16995: single-stranded DNA-binding protein [K03111]
recO (C6568_03110): DNA repair protein RecO [K03584]
C6568_15870: recombination protein RecR [K06187]
recA (C6568_10020): recombinase RecA [K03553]
C6568_14055: DNA polymerase I [K02335; EC 2.7.7.7]
C6568_06275: Holliday junction branch migration protein RuvA [K03550]
C6568_06235: Holliday junction branch migration DNA helicase RuvB [K03551; EC 5.6.2.4]
C6568_11895: crossover junction endodeoxyribonuclease RuvC [K01159; EC 3.1.21.10]
C6568_07105: ATP-dependent DNA helicase RecG [K03655; EC 5.6.2.4]
C6568_08215: AAA family ATPase [K03655; EC 5.6.2.4]
C6568_00230: DNA polymerase III subunit alpha [K02337; EC 2.7.7.7]
C6568_09360: DNA polymerase III subunit beta [K02338; EC 2.7.7.7]
C6568_15860: DNA polymerase III subunit gamma/tau [K02343; EC 2.7.7.7]
C6568_10430: DNA polymerase III subunit delta [K02340; EC 2.7.7.7]
C6568_00055: DNA polymerase III subunit delta' [K02341; EC 2.7.7.7]
C6568_17320: DNA polymerase III subunit epsilon [K02342; EC 2.7.7.7]
C6568_00350: DNA polymerase III subunit chi [K02339; EC 2.7.7.7]
priA (C6568_10850): primosomal protein N' [K04066; EC 5.6.2.4]
priB (C6568_02870): primosomal replication protein N [K02686]
